Amino Acid Metabolism in Aquamicrobium defluvii W13Z1
Subsystem of EMBL GEMs Aquamicrobium defluvii W13Z1, a genome-scale metabolic model of Aquamicrobium defluvii W13Z1. It holds 4 reactions and 5 genes.
The model file names no subsystems; reactions are grouped by the subsystem or pathway that their identifiers have in BiGG, VMH, KEGG or MetaCyc, so a group may be only a fragment of its pathway.

reaction | equation | compartment | EC | gene rule | PMID
CSPMDDH: Carboxyspermidine dehydrogenase | L-Aspartate 4-semialdehyde + H+ + NADPH + Putrescine -> H2O + NADP+ + Carboxyspermidine | cytosol | 1.5.1.43 | WP_035024750.1 | -
CSPMDDC: Carboxynorspermidine decarboxylase | H+ + Carboxyspermidine -> CO2 + Spermidine | cytosol | 4.1.1.96 | WP_035025008.1 | -
PUTA3 | L-Glutamate 5-semialdehyde + H2O + NAD+ -> L-Glutamate + 2 H+ + NADH | cytosol | 1.2.1.88 | WP_084496500.1 | -
ORNTAC: Ornithine transacetylase | N2-Acetyl-L-ornithine + L-Glutamate <-> N-Acetyl-L-glutamate + Ornithine | cytosol | 2.3.1.35 | WP_035027129.1 or WP_035030250.1 | -